One subsystem of 2529381.3 (emmamglass/ProbioticsAndWomensHealth), a genome-scale metabolic model of Enterobacter wuhouensis: 23 reactions and 39 genes.
The model file names no subsystems; reactions are grouped by the subsystem or pathway that their identifiers have in BiGG, VMH, KEGG or MetaCyc, so a group may be only a fragment of its pathway.
Identifiers like ecli:ECNIH5_07870 are KEGG genes, often of other species, which seem to stand in for this genome's matching genes.

1. (S)-1-Pyrroline-5-Carboxylate:Nadp+ Oxidoreductase, EC 1.5.1.12
   2 H2O + NADP + 1-Pyrroline-5-carboxylate <=> NADPH + L-Glutamate + H+  (cytosol)
   Genes: ecli:ECNIH5_07870

2. Glutamate Dehydrogenase 2, EC 1.4.1.3, 1.4.1.4
   H2O + NADP + L-Glutamate <=> NADPH + NH3 + 2-Oxoglutarate + H+  (cytosol)
   Genes: ecli:ECNIH5_08625 or ecan:CWI88_02330 or dze:Dd1591_3792 or mbj:KQ51_01030 or eau:DI57_20860

3. GOGAT, EC 1.4.1.13
   NADP + 2 L-Glutamate <=> NADPH + 2-Oxoglutarate + L-Glutamine + H+  (cytosol)
   Genes: ecan:CWI88_02330 or dze:Dd1591_3792 or mbj:KQ51_01030 or eau:DI57_20860

4. ALT, EC 2.6.1.2
   2-Oxoglutarate + L-Alanine <=> Pyruvate + L-Glutamate  (cytosol)
   Genes: eau:DI57_03720 or lhk:LHK_02491

5. L-Alanine:NAD+ oxidoreductase (deaminating), EC 1.4.1.1
   H2O + NAD + L-Alanine <=> NADH + NH3 + Pyruvate + H+  (cytosol)
   Genes: slac:SKTS_18370

6. Glucosamine--Fructose-6-Phosphate Aminotransferase (Isomerizing), EC 2.6.1.16
   L-Glutamine + D-fructose-6-phosphate <=> D-Glucosamine phosphate + L-Glutamate  (cytosol)
   Genes: ecln:ECNIH4_00135 or lfb:C1X05_09295 or red:roselon_00100

7. 1-Pyrroline-5-Carboxylate Dehydrogenase, EC 1.5.1.12
   2 H2O + NAD + 1-Pyrroline-5-carboxylate <=> NADH + L-Glutamate + H+  (cytosol)
   Genes: ecli:ECNIH5_07870

8. 2-oxoglutarate-glutamate aminotransferase, EC 2.6.1.1
   2-Oxoglutarate + L-Aspartate <=> L-Glutamate + Oxaloacetate  (cytosol)
   Genes: eau:DI57_11150

9. Gaba Transaminase, EC 2.6.1.19
   GABA + 2-Oxoglutarate <=> L-Glutamate + 4-Oxobutanoate  (cytosol)
   Genes: eau:DI57_17175

10. Glutamate-Ammonia Ligase, EC 6.3.1.2
   ATP + NH3 + L-Glutamate => ADP + Phosphate + L-Glutamine + H+  (cytosol)
   Genes: ecle:ECNIH2_23300

11. GLUN, EC 3.5.1.2, 3.5.1.38, 6.3.5.4
   H2O + L-Glutamine => NH3 + L-Glutamate  (cytosol)
   Genes: fto:X557_09730 or haxi:HAALTHF_04080n or ern:BFV67_03265 or hht:F506_08165 or enx:NI40_003295 or echg:FY206_12420

12. AS, EC 6.3.5.4
   H2O + ATP + L-Aspartate + L-Glutamine => PPi + AMP + L-Glutamate + 2 H+ + L-Asparagine  (cytosol)
   Genes: eec:EcWSU1_01237

13. ASNN, EC 3.5.1.1, 3.5.1.38
   L-Asparagine + H2O => NH3 + L-Aspartate  (cytosol)
   Genes: hht:F506_08165 or ftm:FTM_1406 or oan:Oant_0630 or ebg:FAI37_20410

14. L-ASPARTATE-OXIDASE-RXN, EC 1.4.3.16, 1.4.3.2
   H2O + O2 + L-Aspartate => NH3 + H2O2 + Oxaloacetate  (cytosol)
   Genes: enc:ECL_03912

15. 2-Oxosuccinamate amidohydrolase, EC 3.5.1.-, 3.5.1.3
   2-Oxosuccinamate + H2O <=> NH3 + Oxaloacetate  (cytosol)
   Genes: hgn:E6W36_08880 or mete:tca_01749 or ebg:FAI37_02100 or cthm:CFE_0449

16. Aspartate Racemase, EC 5.1.1.13
   L-Aspartate <=> D-Aspartate  (cytosol)
   Genes: ppoa:BJK05_01000

17. L-Aspartate:ammonia ligase (AMP-forming), EC 6.3.1.1, 6.3.5.4
   ATP + NH3 + L-Aspartate => PPi + AMP + 2 H+ + L-Asparagine  (cytosol)
   Genes: lni:CWR52_12650

18. L-Aspartate ammonia-lyase, EC 3.5.1.38, 4.3.1.1
   L-Aspartate <=> NH3 + Fumarate  (cytosol)
   Genes: cko:CKO_03696 or enc:ECL_00537

19. 2-(Nomega-L-arginino)succinate arginine-lyase (fumarate-forming), EC 4.3.2.1
   L-Argininosuccinate <=> L-Arginine + Fumarate  (cytosol)
   Genes: ebg:FAI37_07400

20. ARGSS, EC 6.3.4.5
   ATP + L-Aspartate + Citrulline => L-Argininosuccinate + PPi + AMP + 2 H+  (cytosol)
   Genes: ecan:CWI88_02595

21. Succinate-Semialdehyde Dehydrogenase (Nad(P)+), EC 1.2.1.16, 1.2.1.79
   H2O + NADP + 4-Oxobutanoate <=> NADPH + Succinate + 2 H+  (cytosol)
   Genes: lni:CWR52_14910 or ecln:ECNIH4_11735 or ecle:ECNIH2_03850

22. Succinate-semialdehyde dehydrogenase, EC 1.2.1.16, 1.2.1.24
   H2O + NAD + 4-Oxobutanoate <=> NADH + Succinate + 2 H+  (cytosol)
   Genes: lni:CWR52_14910 or ecln:ECNIH4_11735 or ecle:ECNIH2_03850

23. 2-Oxoglutaramate amidohydrolase, EC 3.5.1.-, 3.5.1.111, 3.5.1.3
   2-Oxoglutaramate + H2O <=> NH3 + 2-Oxoglutarate  (cytosol)
   Genes: hgn:E6W36_08880 or mete:tca_01749 or ebg:FAI37_02100 or cthm:CFE_0449

Genes: enc:ECL_03912, ecli:ECNIH5_08625, ecan:CWI88_02330, dze:Dd1591_3792, mbj:KQ51_01030, eau:DI57_20860, fto:X557_09730, haxi:HAALTHF_04080n, ern:BFV67_03265, hht:F506_08165, enx:NI40_003295, echg:FY206_12420, ecln:ECNIH4_00135, lfb:C1X05_09295, red:roselon_00100, lni:CWR52_14910, ecln:ECNIH4_11735, ecle:ECNIH2_03850, eau:DI57_03720, lhk:LHK_02491, ppoa:BJK05_01000, ftm:FTM_1406, oan:Oant_0630, ebg:FAI37_20410, lni:CWR52_12650, ecli:ECNIH5_07870, cko:CKO_03696, enc:ECL_00537, hgn:E6W36_08880, mete:tca_01749, ebg:FAI37_02100, cthm:CFE_0449, eau:DI57_11150, eau:DI57_17175, slac:SKTS_18370, ecan:CWI88_02595, ecle:ECNIH2_23300, ebg:FAI37_07400, eec:EcWSU1_01237

Subsystem: Alanine, aspartate and glutamate metabolism